Thiamine diphosphate biosynthesis in Treponema bryantii

Class: Cofactor biosynthesis. Proteins placed by automatic annotation (unreviewed entries).

Member: tRNA uracil 4-sulfurtransferase (EC 2.8.1.4). Genes: thiI (SAMN04487977_1093, A0A1H9I7Q2), thiI (SAMN04487775_102113, A0A1I3IT84)
  [ThiI sulfur-carrier protein]-S-sulfanyl-L-cysteine + a uridine in tRNA + 2 reduced [2Fe-2S]-[ferredoxin] + ATP + H(+) = [ThiI sulfur-carrier protein]-L-cysteine + a 4-thiouridine in tRNA + 2 oxidized [2Fe-2S]-[ferredoxin] + AMP + diphosphate [RHEA:24176]
  [ThiS sulfur-carrier protein]-C-terminal Gly-Gly-AMP + S-sulfanyl-L-cysteinyl-[cysteine desulfurase] + AH2 = [ThiS sulfur-carrier protein]-C-terminal-Gly-aminoethanethioate + L-cysteinyl-[cysteine desulfurase] + A + AMP + 2 H(+) [RHEA:43340]
